Organism: Saccharomonospora azurea NA-128. Proteins placed by automatic annotation (unreviewed entries).

Sub-pathway: sn-glycerol 3-phosphate from glycerol
Step 1 of 1: glycerol kinase (EC 2.7.1.30). Genes: glpK (SacazDRAFT_03393, H8G5V5)
  glycerol + ATP = sn-glycerol 3-phosphate + ADP + H(+) [RHEA:21644]

Pathway: glycerol degradation via glycerol kinase pathway (polyol metabolism) in Saccharomonospora azurea NA-128.
